Galactose metabolism in Clostridium amylolyticum DSM 21864
Subsystem of EMBL GEMs Clostridium amylolyticum DSM 21864, a genome-scale metabolic model of Clostridium amylolyticum DSM 21864. It holds 3 reactions and 4 genes.
The model file names no subsystems; reactions are grouped by the subsystem or pathway that their identifiers have in BiGG, VMH, KEGG or MetaCyc, so a group may be only a fragment of its pathway.

reaction | equation | compartment | EC | gene rule | PMID
6PGALSZ: 6-phospho-beta-galactosidase | H2O + Lactose-6-phosphate → D-Glucose + D-Galactose 6-phosphate | cytosol | - | WP_073006721.1 | -
GAL6PI: Galactose-6-phosphate isomerase | D-Galactose 6-phosphate ⇌ D-Tagatose 6-phosphate | cytosol | - | WP_073010295.1 and WP_073010298.1 | -
GALT: Galactose 1 phosphate uridylyltransferase | Alpha-D-Galactose 1-phosphate + H+ + UTP ⇌ Diphosphate + UDPgalactose | cytosol | 2.7.7.64 | WP_073007091.1 | -

Genes: WP_073006721.1, WP_073010295.1, WP_073010298.1, WP_073007091.1